7-cyano-7-deazaguanine biosynthesis in Methanobacterium paludis

Class: Purine metabolism. Proteins placed by automatic annotation (unreviewed entries).

Member: 7-carboxy-7-deazaguanine synthase (EC 4.3.99.3). Genes: queE (MSWAN_2136, F6D3G8)
  6-carboxy-5,6,7,8-tetrahydropterin + H(+) = 7-carboxy-7-carbaguanine + NH4(+) [RHEA:27974]
Member: 7-cyano-7-deazaguanine synthase (EC 6.3.4.20). Genes: queC (MSWAN_2017, F6D767)
  7-carboxy-7-carbaguanine + NH4(+) + 2 ATP = 7-cyano-7-carbaguanine + 2 AMP + 2 diphosphate + 2 H(+) [RHEA:27982]
